XMP biosynthesis via salvage pathway in Alkalibacter saccharofermentans DSM 14828

Class: Purine metabolism. Proteins placed by automatic annotation (unreviewed entries).

Sub-pathway: XMP from xanthine
Step 1 of 1: xanthine phosphoribosyltransferase (EC 2.4.2.22). Genes: xpt (SAMN02746064_02050, A0A1M4ZI46)
  XMP + diphosphate = xanthine + 5-phospho-alpha-D-ribose 1-diphosphate [RHEA:10800]
